Organism: Zea mays
Source: MapMan bin assignment (MapMan store resource 537)

Genes assigned to this bin (3):
- LOC100272738 (seryl-tRNA synthetase)
- LOC541989 (seryl-tRNA synthetase 1)
- LOC542538 (seryl-tRNA synthetase)

MapMan bin: Protein biosynthesis > aminoacyl-tRNA synthetase activities > serine-tRNA ligase
Identifier: 17.2.18
Parent bin: Protein biosynthesis > aminoacyl-tRNA synthetase activities
